L-methionine biosynthesis via salvage pathway in Enhydrobacter aerosaccus

Class: Amino-acid biosynthesis. Proteins placed by automatic annotation (unreviewed entries).

Sub-pathway: L-methionine from S-methyl-5-thio-alpha-D-ribose 1-phosphate
Step 1 of 6: S-methyl-5-thioribose-1-phosphate isomerase (EC 5.3.1.23). Genes: mtnA (SAMN02745126_06306, A0A1T4THU4)
  5-(methylsulfanyl)-alpha-D-ribose 1-phosphate = 5-(methylsulfanyl)-D-ribulose 1-phosphate [RHEA:19989]
  5-deoxy-alpha-D-ribose 1-phosphate = 5-deoxy-D-ribulose 1-phosphate [RHEA:61296]
